Organism: Lysobacter silvisoli. Proteins placed by automatic annotation (unreviewed entries).

Sub-pathway: thiamine phosphate from 4-amino-2-methyl-5-diphosphomethylpyrimidine and 4-methyl-5-(2-phosphoethyl)-thiazole
Step 1 of 1: thiamine phosphate synthase (EC 2.5.1.3). Genes: thiE (DX914_17765, A0A371JWW9)
  2-(2-carboxy-4-methylthiazol-5-yl)ethyl phosphate + 4-amino-2-methyl-5-(diphosphooxymethyl)pyrimidine + 2 H(+) = thiamine phosphate + CO2 + diphosphate [RHEA:47848]
  2-[(2R,5Z)-2-carboxy-4-methylthiazol-5(2H)-ylidene]ethyl phosphate + 4-amino-2-methyl-5-(diphosphooxymethyl)pyrimidine + 2 H(+) = thiamine phosphate + CO2 + diphosphate [RHEA:47844]
  4-methyl-5-(2-phosphooxyethyl)-thiazole + 4-amino-2-methyl-5-(diphosphooxymethyl)pyrimidine + H(+) = thiamine phosphate + diphosphate [RHEA:22328]

Sub-pathway: thiamine diphosphate from thiamine phosphate
Step 1 of 1: thiamine-phosphate kinase (EC 2.7.4.16). Genes: thiL (DX914_12380, A0A371JZF9)
  thiamine phosphate + ATP = thiamine diphosphate + ADP [RHEA:15913]

Not placed at a step:
Member: phosphomethylpyrimidine synthase (EC 4.1.99.17). Genes: thiC (DX914_17910, A0A371JWX3)
  5-amino-1-(5-phospho-beta-D-ribosyl)imidazole + S-adenosyl-L-methionine = 4-amino-2-methyl-5-(phosphooxymethyl)pyrimidine + CO + 5'-deoxyadenosine + formate + L-methionine + 3 H(+) [RHEA:24840]
Member: thiazole synthase (EC 2.8.1.10). Genes: thiG (DX914_10750, A0A371K6J2)
  [ThiS sulfur-carrier protein]-C-terminal-Gly-aminoethanethioate + 2-iminoacetate + 1-deoxy-D-xylulose 5-phosphate = [ThiS sulfur-carrier protein]-C-terminal Gly-Gly + 2-[(2R,5Z)-2-carboxy-4-methylthiazol-5(2H)-ylidene]ethyl phosphate + 2 H2O + H(+) [RHEA:26297]
Other members. Genes: thiD (DX914_07140, A0A371K4M8)

Pathway: thiamine diphosphate biosynthesis (cofactor biosynthesis) in Lysobacter silvisoli.
